# Base excision repair - Candidatus Nanohalococcus occultus
KEGG pathway nocc03410
Organism: Candidatus Nanohalococcus occultus (Prokaryotes > Archaea > Nanohalarchaeota > Nanohalococcus)
Projected from a reference pathway through KEGG orthologs, so not all of it need apply to this organism.
Only part of this genome's gene assignments is listed here.
Class: Genetic Information Processing > Replication and repair

[Genes]
nfo (SVXNc_0525): deoxyribonuclease IV [K01151; EC 3.1.21.2]
alkA (SVXNc_0688): DNA-3-methyladenine glycosylase II [K01247; EC 3.2.2.21]
alkA2 (SVXNc_1053): N-glycosylase/DNA lyase [K03660; EC 3.2.2.-, 4.2.99.18]
fen1 (SVXNc_0999): flap endonuclease-1 [K04799; EC 3.1.-.-]
dnaN (SVXNc_0310): proliferating cell nuclear antigen [K04802]
recJ (SVXNc_0162): single-stranded-DNA-specific exonuclease [K07462; EC 3.1.-.-]
recJ2 (SVXNc_0334): single-stranded-DNA-specific exonuclease [K07462; EC 3.1.-.-]
cdc9 (SVXNc_0706): DNA ligase 1 [K10747; EC 6.5.1.1, 6.5.1.6, 6.5.1.7]
nth (SVXNc_0718): endonuclease III [K10773; EC 3.2.2.-, 4.2.99.18]
SVXNc_0314: uracil-DNA glycosylase [K21929; EC 3.2.2.27]
